Sulfur relay system - Cylindrospermopsis curvispora
KEGG pathway ccur04122
Organism: Cylindrospermopsis curvispora (Prokaryotes > Bacteria > Cyanobacteriota > Raphidiopsis)
The steps and any description are KEGG's general ones. This genome's genes are matched to them by orthology.
Only part of this genome's gene assignments is listed here.
Class: Genetic Information Processing > Folding, sorting and degradation

[Interactions and regulation (reference wiring, genes placed by orthology)]
  nifS/IAR63_07130 [iscS]/IAR63_11370 [iscS] activates IAR63_10545 [TST].
  nifS/IAR63_07130 [iscS]/IAR63_11370 [iscS] activates moeB.

[Genes]
  mnmA (IAR63_04950): tRNA 2-thiouridine(34) synthase MnmA [K00566; EC 2.8.1.13]
  IAR63_10545: sulfurtransferase [K01011; EC 2.8.1.1, 2.8.1.2]
  thiS (IAR63_04420): sulfur carrier protein [K03154]
  IAR63_04200: molybdenum cofactor biosynthesis protein MoaE [K03635; EC 2.8.1.12]
  moaC (IAR63_16135): cyclic pyranopterin monophosphate synthase MoaC [K03637; EC 4.6.1.17]
  IAR63_03915: MogA/MoaB family molybdenum cofactor biosynthesis protein [K03638; EC 2.7.7.75]
  moaA (IAR63_07975): GTP 3',8-cyclase MoaA [K03639; EC 4.1.99.22]
  IAR63_07130: aminotransferase class V-fold PLP-dependent enzyme [K04487; EC 2.8.1.7]
  nifS (IAR63_09195): cysteine desulfurase NifS [K04487; EC 2.8.1.7]
  IAR63_11370: cysteine desulfurase [K04487; EC 2.8.1.7]
  moeB (IAR63_07710): molybdopterin-synthase adenylyltransferase MoeB [K21147; EC 2.7.7.80, 2.7.7.-, 2.8.1.11, 2.8.1.-]
